Viral life cycle - HIV-1 - Haloterrigena alkaliphila
KEGG pathway hakz03250
Organism: Haloterrigena alkaliphila (Prokaryotes > Archaea > Methanobacteriota > Haloterrigena)
Derived from the reference map by orthology, which does not show that the pathway is active here.
Class: Genetic Information Processing > Information processing in viruses

## Genes
- J0X25_09985: peptidylprolyl isomerase [K03767; EC 5.2.1.8]
- J0X25_04990: DNA-directed RNA polymerase, subunit E'' [K15171]
- J0X25_01000: transcription elongation factor Spt5 [K15172]
